A KEGG organism pathway
Organism: Mercurialis annua (annual mercury) (Eukaryotes > Plants > Eudicots > Spurge family)
Derived from the reference map by orthology, which does not show that the pathway is active here.
Only part of this genome's gene assignments is listed here.

Genes:
  126655960: phosphatidylinositol 3-kinase, root isoform [K00914; EC 2.7.1.137]
  126682552: 1-phosphatidylinositol-3-phosphate 5-kinase FAB1B [K00921; EC 2.7.1.150]
  126682662: putative 1-phosphatidylinositol-3-phosphate 5-kinase FAB1D isoform X1 [K00921; EC 2.7.1.150]
  126683266: putative 1-phosphatidylinositol-3-phosphate 5-kinase FAB1C [K00921; EC 2.7.1.150]
  126687335: LOW QUALITY PROTEIN: cathepsin B-like protease 3 [K01363; EC 3.4.22.1]
  126660384: dynamin-2A [K01528; EC 3.6.5.5]
  126667727: dynamin-2A-like [K01528; EC 3.6.5.5]
  126673673: V-type H+-transporting ATPase subunit H [K02144]
  126671902: V-type proton ATPase catalytic subunit A [K02145; EC 7.1.2.2]
  126674100: V-type H+-transporting ATPase subunit d [K02146]
  126680552: V-type proton ATPase subunit B 2 [K02147]
  126682644: V-type H+-transporting ATPase subunit C [K02148]
  126678957: V-type H+-transporting ATPase subunit D [K02149]
  126678907: V-type H+-transporting ATPase subunit E [K02150]
  126666672: V-type H+-transporting ATPase subunit e [K02153]
  126665106: V-type H+-transporting ATPase 21kDa proteolipid subunit [K03661]
  126668047: rac-like GTP-binding protein ARAC7 [K04392]
  126676854: rac-like GTP-binding protein RHO1 [K04392]
  126686548: rac-like GTP-binding protein RAC2 isoform X1 [K04392]
  126682926: protein transport protein Sec61 subunit gamma [K07342]
  126654745: ras-related protein Rab7-like [K07897; EC 3.6.5.2]
  126654867: ras-related protein Rab7 [K07897; EC 3.6.5.2]
  126679765: ras-related protein Rab7 [K07897; EC 3.6.5.2]
  126681543: ras-related protein Rab7 [K07897; EC 3.6.5.2]
  126675509: calnexin [K08054]
  126667795: serine\/threonine-protein kinase VPS15 isoform X1 [K08333; EC 2.7.11.1]
  130014461: serine\/threonine-protein kinase VPS15-like isoform X1 [K08333; EC 2.7.11.1]
  126653459: beclin [K08334]
  126682266: ubiquitin-like protein ATG12 [K08336]
  126673948: ubiquitin-like modifier-activating enzyme ATG7 [K08337]
  126676208: autophagy-related protein 5 [K08339]
  126679475: autophagy-related protein 8f [K08341]
  126685862: autophagy-related protein 8f [K08341]
  126688164: cysteine protease ATG4 [K08342; EC 3.4.22.-]
  126673765: ubiquitin-like-conjugating enzyme ATG3 [K08343]
  126662235: syntaxin 18 [K08492]
  126674791: 25.3 kDa vesicle transport protein SEC22-1 [K08517]
  126668763: protein transport protein Sec61 subunit beta [K09481]
  126668036: uncharacterized protein LOC126668036 [K10418]
  126669832: dynein light chain 1, cytoplasmic isoform X1 [K10418]
  126680576: dynein light chain 1, cytoplasmic [K10418]
  126680733: dynein light chain 1, cytoplasmic [K10418]
  126687664: uncharacterized protein LOC126687664 [K10418]
  126675249: autophagy-related protein 16-1 [K17890]
  126665553: Rab5 GDP/GTP exchange factor [K20131]
  126655586: vacuolar protein sorting-associated protein 11 [K20179]
  126676901: vacuolar protein sorting-associated protein 16 [K20180]
  126655190: vacuolar protein sorting-associated protein 18 [K20181]
  126688106: vacuolar protein sorting-associated protein 33A [K20182]
  126677098: Vam6/Vps39-like protein vacuolar protein sorting-associated protein 39 [K20183]
  126655855: vacuolar protein sorting-associated protein 41 [K20184]
  126662236: vacuolar fusion protein MON1 [K20195]
  126667184: UV radiation resistance-associated gene protein [K21249]
  126653525: voltage-gated hydrogen channel 1 [K22644]
  126682806: vacuolar fusion protein CCZ1, animal type [K27045]

This pathway is Phagosome - Mercurialis annua (annual mercury).
KEGG pathway mean04145
Class: Cellular Processes > Transport and catabolism
